UDP-alpha-D-glucuronate biosynthesis in Pseudonocardia kunmingensis

Class: Nucleotide-sugar biosynthesis. Proteins placed by automatic annotation (unreviewed entries).

Sub-pathway: UDP-alpha-D-glucuronate from UDP-alpha-D-glucose
Step 1 of 1: UDP-glucose 6-dehydrogenase (EC 1.1.1.22). Genes: FB558_1571 (A0A543DZP2), FB558_3023 (A0A543E3N8)
  UDP-alpha-D-glucose + 2 NAD(+) + H2O = UDP-alpha-D-glucuronate + 2 NADH + 3 H(+) [RHEA:23596]
